2-deoxy-D-ribose 1-phosphate degradation in Natronobacterium haloterrestre

Class: Carbohydrate degradation. Proteins placed by automatic annotation (unreviewed entries).

Sub-pathway: D-glyceraldehyde 3-phosphate and acetaldehyde from 2-deoxy-alpha-D-ribose 1-phosphate
Step 2 of 2: deoxyribose-phosphate aldolase (EC 4.1.2.4). Genes: deoC (SAMN05444422_101168, A0A1I1D133)
  2-deoxy-D-ribose 5-phosphate = D-glyceraldehyde 3-phosphate + acetaldehyde [RHEA:12821]
